Organism: Calamus simplicifolius
Source: MapMan bin assignment (PLAZA 5.0)

Component LFR (1):
CALSI_Maker00019551

Component G2481-1 (8):
CALSI_Maker00016325, CALSI_Maker00014630, CALSI_Maker00018549, CALSI_Maker00031036, CALSI_Maker00002868, CALSI_Maker00036830, CALSI_Maker00018560, CALSI_Maker00028421

Component DSSP-related (4):
CALSI_Maker00050219, CALSI_Maker00004504, CALSI_Maker00040117, CALSI_Maker00048902

Component LUH (12):
CALSI_Maker00008954 CALSI_Maker00017835 CALSI_Maker00019995 CALSI_Maker00021604 CALSI_Maker00021711 CALSI_Maker00040087 CALSI_Maker00041759 CALSI_Maker00043319 CALSI_Maker00043320 CALSI_Maker00046533 CALSI_Maker00050220 CALSI_Maker00050249

MapMan bin: Chromatin organisation > nucleosome remodeling > SWI/SNF chromatin remodeling complexes > plant-specific components
Identifier: 12.4.1.3
Parent bin: Chromatin organisation > nucleosome remodeling > SWI/SNF chromatin remodeling complexes
Child terms with annotated genes: Chromatin organisation > nucleosome remodeling > SWI/SNF chromatin remodeling complexes > plant-specific components > component LFR (1); Chromatin organisation > nucleosome remodeling > SWI/SNF chromatin remodeling complexes > plant-specific components > component G2481-1 (8); Chromatin organisation > nucleosome remodeling > SWI/SNF chromatin remodeling complexes > plant-specific components > component DSSP-related (4); Chromatin organisation > nucleosome remodeling > SWI/SNF chromatin remodeling complexes > plant-specific components > component LUH (12)
